MapMan bin: Photosynthesis > photophosphorylation > photosystem II > photosynthetic acclimation > non-photochemical quenching (NPQ) > qH-type antenna quenching > NPQ-regulatory protein (ROQH1)
Species: Setaria italica
Database: MapMan bin assignment (PLAZA 5.0)
Identifier: 1.1.1.5.3.2.3
Parent bin: Photosynthesis > photophosphorylation > photosystem II > photosynthetic acclimation > non-photochemical quenching (NPQ) > qH-type antenna quenching

Genes assigned to this bin (1):
- Seita.9G400700
